# Sphingolipid metabolism - Coregonus clupeaformis (lake whitefish)
KEGG pathway cclu00600
Organism: Coregonus clupeaformis (lake whitefish) (Eukaryotes > Animals > Fishes > other Teleostei)
Derived from the reference map by orthology, which does not show that the pathway is active here.
Class: Metabolism > Lipid metabolism

[Sphingosine biosynthesis (module M00099, complete in this genome)]
Step 1: Palmitoyl-CoA => 3-Dehydrosphinganine. Palmitoyl-CoA + L-Serine <=> 3-Dehydrosphinganine + CoA + CO2 (R01281, EC 2.3.1.50). Catalysed by serine palmitoyltransferase: 121581935, sptlc1 (121581939), 121556401, sptlc2a (121539642), 121548508, 121552183, 121544601.
Step 2: 3-Dehydrosphinganine => Sphinganine. Sphinganine + NADP+ <=> 3-Dehydrosphinganine + NADPH + H+ (R02978, EC 1.1.1.102). Catalysed by 3-dehydrosphinganine reductase: 121580984, 121535293.
Step 3: Sphinganine => Dihydroceramide. Acyl-CoA + Sphinganine <=> CoA + Dihydroceramide (R06517, EC 2.3.1.291, 2.3.1.297, 2.3.1.298, 2.3.1.299). Catalysed by sphingoid base N-stearoyltransferase: 121533626, 121576828; sphingoid base N-palmitoyltransferase: 121538600, 121574729, cers6 (121552238), 121536805, 121545346; very-long-chain ceramide synthase: cers2a (121571422), 121533593, 121534588, 121586323, 121543165, 121580774, 123481026; very-long-chain ceramide synthase / ultra-long-chain ceramide synthase: 123481019, 121548345.
Step 4: Dihydroceramide => N-Acylsphingosine. Dihydroceramide + 2 Ferrocytochrome b5 + Oxygen + 2 H+ <=> N-Acylsphingosine + 2 Ferricytochrome b5 + 2 H2O (R06519, EC 1.14.19.17). Catalysed by sphingolipid 4-desaturase/C4-monooxygenase: degs2 (121539035), 121580178, 121553176, 121570237.
Step 5: N-Acylsphingosine => Sphingosine. N-Acylsphingosine + H2O <=> Fatty acid + Sphingosine (R01494, EC 3.5.1.23). Catalysed by alkaline ceramidase: acer1 (121532702), 121562226, 121571179, 123484447; acid ceramidase: 123487891; neutral ceramidase: asah2 (121547342).

[Lactosylceramide biosynthesis (module M00066, complete in this genome)]
Step 1: N-Acylsphingosine => Glucosylceramide. UDP-glucose + N-Acylsphingosine <=> UDP + Glucosylceramide (R01497, EC 2.4.1.80). Catalysed by ceramide glucosyltransferase: 121583630, 121573357.
Step 2: Glucosylceramide => Lactosylceramide. Glucosylceramide + UDP-alpha-D-galactose <=> Lactosylceramide + UDP (R03354, EC 2.4.1.274). Catalysed by beta-1,4-galactosyltransferase 6: 121540492, 121533898; beta-1,4-galactosyltransferase 5: 121538624, 121545315.

[Sphingosine degradation (module M00100, complete in this genome)]
Step 1: Sphingosine => Sphingosine 1-phosphate. Sphingosine + ATP <=> Sphingosine 1-phosphate + ADP (R01926, EC 2.7.1.91). Catalysed by sphingosine kinase: 121532654, 121551044, 121570397, sphk2 (121543826).
Step 2: Sphingosine 1-phosphate => Ethanolamine phosphate. Sphingosine 1-phosphate <=> Ethanolamine phosphate + Hexadecenal (R06516, EC 4.1.2.27). Catalysed by sphinganine-1-phosphate aldolase: 121568859, sgpl1 (121553655).

[Sulfoglycolipids biosynthesis, ceramide/1-alkyl-2-acylglycerol => sulfatide/seminolipid (module M00067, complete in this genome)]
Step 1: N-Acylsphingosine => Galactosylceramide. UDP-alpha-D-galactose + N-Acylsphingosine <=> UDP + Galactosylceramide (R01500, EC 2.4.1.47). Catalysed by ceramide galactosyltransferase: ugt8 (121562104), 121563379.
Step 2: Galactosylceramide => Sulfatide. 3'-Phosphoadenylyl sulfate + Galactosylceramide <=> Adenosine 3',5'-bisphosphate + Sulfatide (R04017, EC 2.8.2.11). Catalysed by galactosylceramide sulfotransferase: gal3st1a (121584518), 121574212, 121551236, 121551487, 121570515.
Step 3: New starting compound: 1-Alkyl-2-acylglycerol => Galactosyl-1-alkyl-2-acylglycerol. 1-Alkyl-2-acylglycerol + UDP-alpha-D-galactose <=> Galactosyl-1-alkyl-2-acylglycerol + UDP (R10804, EC 2.4.1.47). Catalysed by ceramide galactosyltransferase: ugt8, 121563379.
Step 4: Galactosyl-1-alkyl-2-acylglycerol => Seminolipid. 3'-Phosphoadenylyl sulfate + Galactosyl-1-alkyl-2-acylglycerol <=> Adenosine 3',5'-bisphosphate + Seminolipid (R10805, EC 2.8.2.11). Catalysed by galactosylceramide sulfotransferase: gal3st1a, 121574212, 121551236, 121551487, 121570515.

[Further reactions]
* Dihydroceramide => Sphinganine. Dihydroceramide + H2O <=> Fatty acid + Sphinganine (R06518, EC 3.5.1.23). Catalysed by dihydroceramidase: 121579794, 121573595; acid ceramidase: 123487891; neutral ceramidase: asah2.
* Sphinganine => Sphinganine 1-phosphate. ATP + Sphinganine <=> ADP + Sphinganine 1-phosphate (R02976, EC 2.7.1.91). Catalysed by sphingosine kinase: 121532654, 121551044, 121570397, sphk2.
* Sphinganine 1-phosphate => Ethanolamine phosphate. Sphinganine 1-phosphate <=> Ethanolamine phosphate + Hexadecanal (R02464, EC 4.1.2.27). Catalysed by sphinganine-1-phosphate aldolase: 121568859, sgpl1.
* Sphinganine 1-phosphate => Sphinganine. Sphinganine 1-phosphate + H2O <=> Sphinganine + Orthophosphate (R06520, EC 3.1.3.4). Catalysed by phospholipid phosphatase: 121585099, 121582835, 121581873, 121581077, plpp1a (121573493), 121540339, 121533331, 121560181, 121533506, 121551315, 121535566, 121568857, plpp3 (121539811), 121533224; sphingosine-1-phosphate phosphatase 1: 121539359, 121552384, 121544457; sphingosine-1-phosphate phosphotase 2: 121567705.
* Phytoceramide => Phytosphingosine. Phytoceramide + H2O <=> Fatty acid + Phytosphingosine (R06528, EC 3.5.1.23). Catalysed by acid ceramidase: 123487891; neutral ceramidase: asah2.
* N-Acylsphingosine => Ceramide 1-phosphate. ATP + N-Acylsphingosine <=> ADP + Ceramide 1-phosphate (R01495, EC 2.7.1.138). Catalysed by ceramide kinase: 121546755, 121532046, 121537866, 123486691, 121540089.
* Ceramide 1-phosphate => N-Acylsphingosine. Ceramide 1-phosphate + H2O <=> N-Acylsphingosine + Orthophosphate (R06522, EC 3.1.3.4). Catalysed by phospholipid phosphatase: 121585099, 121582835, 121581873, 121581077, plpp1a, 121540339, 121533331, 121560181, 121533506, 121551315, 121535566, 121568857, plpp3, 121533224; sphingosine-1-phosphate phosphatase 1: 121539359, 121552384, 121544457; sphingosine-1-phosphate phosphotase 2: 121567705.
* Galactosylceramide => N-Acylsphingosine. Galactosylceramide + H2O <=> D-Galactose + N-Acylsphingosine (R03617, EC 3.2.1.46). Catalysed by galactosylceramidase: galcb (121539552), 121544678.
* Sphingomyelin => N-Acylsphingosine. Sphingomyelin + H2O <=> N-Acylsphingosine + Choline phosphate (R02541, EC 3.1.4.12). Catalysed by sphingomyelin phosphodiesterase: smpd1 (121542062); sphingomyelin phosphodiesterase 2: smpd2b (121578359); sphingomyelin phosphodiesterase 3: 121556577, 121531793, 121558168, 121576722; sphingomyelin phosphodiesterase 4: 121582569, 121541626, 121583961; ectonucleotide pyrophosphatase/phosphodiesterase family member 7: 121562914, 121543278, 123481444, 121548035.
* N-Acylsphingosine <=> Sphingomyelin. N-Acylsphingosine + Phosphatidylcholine <=> Sphingomyelin + 1,2-Diacyl-sn-glycerol (R08969, EC 2.7.8.27). Catalysed by sphingomyelin synthase / ceramide phosphoethanolamine synthase / phosphatidylethanolamine phospholipase C: 121547340, 121532937, 121553764, sgms2a (121554420), 121580660.
* N-Acylsphingosine => Ceramide phosphoethanolamine. Phosphatidylethanolamine + N-Acylsphingosine <=> Ceramide phosphoethanolamine + 1,2-Diacyl-sn-glycerol (R13541, EC 2.7.8.48). Catalysed by sphingomyelin synthase / ceramide phosphoethanolamine synthase / phosphatidylethanolamine phospholipase C: 121547340, 121532937, 121553764, sgms2a, 121580660.
* Digalactosylceramide => Galactosylceramide. Digalactosylceramide + H2O <=> Galactosylceramide + D-Galactose (R04019, EC 3.2.1.22). Catalysed by alpha-galactosidase: gla (121540726).
* Sulfatide => Galactosylceramide. Sulfatide + H2O <=> Galactosylceramide + Sulfate (R04856, EC 3.1.6.8). Catalysed by arylsulfatase A: arsa (121531984).
* Digalactosylceramide => Digalactosylceramide sulfate. 3'-Phosphoadenylyl sulfate + Digalactosylceramide <=> Adenosine 3',5'-bisphosphate + Digalactosylceramide sulfate (R05105, EC 2.8.2.11). Catalysed by galactosylceramide sulfotransferase: gal3st1a, 121574212, 121551236, 121551487, 121570515.
* Sphingosine => N-Acylsphingosine. Acyl-CoA + Sphingosine <=> CoA + N-Acylsphingosine (R01496, EC 2.3.1.291, 2.3.1.297, 2.3.1.298, 2.3.1.299). Catalysed by sphingoid base N-stearoyltransferase: 121533626, 121576828; sphingoid base N-palmitoyltransferase: 121538600, 121574729, cers6, 121536805, 121545346; very-long-chain ceramide synthase: cers2a, 121533593, 121534588, 121586323, 121543165, 121580774, 123481026; very-long-chain ceramide synthase / ultra-long-chain ceramide synthase: 123481019, 121548345.
* Sphingosine => Psychosine. UDP-alpha-D-galactose + Sphingosine <=> UDP + Psychosine (R01928, EC 2.4.1.47). Catalysed by ceramide galactosyltransferase: ugt8, 121563379.
* Psychosine => Sphingosine. Psychosine + H2O <=> D-Galactose + Sphingosine (R13179, EC 3.2.1.46). Catalysed by galactosylceramidase: galcb, 121544678.
* Glucosylceramide => N-Acylsphingosine. Glucosylceramide + H2O <=> D-Glucose + N-Acylsphingosine (R01498, EC 3.2.1.45). Catalysed by glucosylceramidase: 121543171, 123485634; non-lysosomal glucosylceramidase: 123482953.
* Lactosylceramide => Glucosylceramide. Lactosylceramide + H2O <=> Glucosylceramide + D-Galactose (R03355, EC 3.2.1.23). Catalysed by beta-galactosidase: 121550285.
* Lactosylceramide => Lactosylceramide sulfate. 3'-Phosphoadenylyl sulfate + Lactosylceramide <=> Adenosine 3',5'-bisphosphate + Lactosylceramide sulfate (R12960, EC 2.8.2.11). Catalysed by galactosylceramide sulfotransferase: gal3st1a, 121574212, 121551236, 121551487, 121570515.
* Lactosylceramide sulfate => Lactosylceramide. Lactosylceramide sulfate + H2O <=> Lactosylceramide + Sulfate (R12961, EC 3.1.6.8). Catalysed by arylsulfatase A: arsa.
* Lactosylceramide sulfate => Gangliotriaosylceramide-II3 sulfate. UDP-N-acetyl-D-galactosamine + Lactosylceramide sulfate <=> UDP + Gangliotriaosylceramide-II3 sulfate (R12962, EC 2.4.1.92). Catalysed by (N-Acetylneuraminyl)-galactosylglucosylceramide N-acetylgalactosaminyltransferase: 121575259, 121577619, 121537887.
* Gangliotriaosylceramide-II3 sulfate => Lactosylceramide sulfate. Gangliotriaosylceramide-II3 sulfate + H2O <=> Lactosylceramide sulfate + N-Acetyl-D-galactosamine (R12963, EC 3.2.1.52). Catalysed by hexosaminidase: 121582159, hexa (121531499), hexb (121541471).
* Sphingosine 1-phosphate => Sphingosine. Sphingosine 1-phosphate + H2O <=> Sphingosine + Orthophosphate (R06521, EC 3.1.3.4). Catalysed by phospholipid phosphatase: 121585099, 121582835, 121581873, 121581077, plpp1a, 121540339, 121533331, 121560181, 121533506, 121551315, 121535566, 121568857, plpp3, 121533224; sphingosine-1-phosphate phosphatase 1: 121539359, 121552384, 121544457; sphingosine-1-phosphate phosphotase 2: 121567705.
* GM4 => Galactosylceramide. Galactosylceramide + N-Acetylneuraminate <=> GM4 + H2O (R04018, EC 3.2.1.18). Catalysed by sialidase-1: 121585558, 121571461; sialidase-2/3/4: 121579532, neu3.1 (121541895), neu4 (121566988).
* Globoside => alpha-D-Galactosyl-(1->4)-beta-D-galactosyl-(1->4)-beta-D-glucosyl-(1<->1)-ceramide. alpha-D-Galactosyl-(1->4)-beta-D-galactosyl-(1->4)-beta-D-glucosyl-(1<->1)-ceramide + N-Acetyl-D-galactosamine <=> Globoside + H2O (R04184, EC 3.2.1.52). Catalysed by hexosaminidase: 121582159, hexa, hexb.
* alpha-D-Galactosyl-(1->4)-beta-D-galactosyl-(1->4)-beta-D-glucosyl-(1<->1)-ceramide => Lactosylceramide. alpha-D-Galactosyl-(1->4)-beta-D-galactosyl-(1->4)-beta-D-glucosyl-(1<->1)-ceramide + H2O <=> D-Galactose + Lactosylceramide (R03618, EC 3.2.1.22). Catalysed by alpha-galactosidase: gla.
* D-Galactosyl-N-acetyl-D-galactosaminyl-(N-acetylneuraminyl)-D-galactosyl-D-glucosylceramide => N-Acetyl-D-galactosaminyl-(N-acetylneuraminyl)-D-galactosyl-D-glucosylceramide. D-Galactosyl-N-acetyl-D-galactosaminyl-(N-acetylneuraminyl)-D-galactosyl-D-glucosylceramide + H2O <=> N-Acetyl-D-galactosaminyl-(N-acetylneuraminyl)-D-galactosyl-D-glucosylceramide + D-Galactose (R04633, EC 3.2.1.23). Catalysed by beta-galactosidase: 121550285.
* N-Acetyl-D-galactosaminyl-(N-acetylneuraminyl)-D-galactosyl-D-glucosylceramide => GM3. N-Acetyl-D-galactosaminyl-(N-acetylneuraminyl)-D-galactosyl-D-glucosylceramide + H2O <=> GM3 + N-Acetyl-D-galactosamine (R04586, EC 3.2.1.52). Catalysed by hexosaminidase: 121582159, hexa, hexb.
* GM3 => Lactosylceramide. Lactosylceramide + N-Acetylneuraminate <=> GM3 + H2O (R03491, EC 3.2.1.18). Catalysed by sialidase-1: 121585558, 121571461; sialidase-2/3/4: 121579532, neu3.1, neu4.
* GA1 => GA2. GA1 + H2O <=> GA2 + D-Galactose (R05112, EC 3.2.1.23). Catalysed by beta-galactosidase: 121550285.
* GA2 => Lactosylceramide. GA2 + H2O <=> Lactosylceramide + N-Acetyl-D-galactosamine (R03492, EC 3.2.1.52). Catalysed by hexosaminidase: 121582159, hexa, hexb.
* D-Glucosylsphingosine => Sphingosine. D-Glucosylsphingosine + H2O <=> D-Glucose + Sphingosine (R13178, EC 3.2.1.45). Catalysed by glucosylceramidase: 121543171, 123485634; non-lysosomal glucosylceramidase: 123482953.

[Other genes on the map]
* 121530843: ganglioside GM2 activator [K12383]
* 121538819: ganglioside GM2 activator-like [K12383]
* sftpbb (121584883): surfactant protein Bb [K12382]
* 121530951: prosaposin isoform X1 [K12382]
* 121547773: prosaposin isoform X1 [K12382]
* psap (121578397): prosaposin [K12382]
* sftpba (121541771): prosaposin isoform X1 [K12382]

[Compounds on the reference map, across all species]
L-Serine; Palmitoyl-CoA; N-Acylsphingosine; Sphingosine; Ethanolamine phosphate; Sphingomyelin; Sphinganine; Sphinganine 1-phosphate; Glucosylceramide; Lactosylceramide; Psychosine; Galactosylceramide; 3-Dehydrosphinganine; Ceramide 1-phosphate; D-Glucosylsphingosine; Globoside; Lactosylceramide sulfate; Sphingosyl-phosphocholine; GM3; alpha-D-Galactosyl-(1->4)-beta-D-galactosyl-(1->4)-beta-D-glucosyl-(1<->1)-ceramide; N-Acetyl-D-galactosaminyl-(N-acetylneuraminyl)-D-galactosyl-D-glucosylceramide; D-Galactosyl-N-acetyl-D-galactosaminyl-(N-acetylneuraminyl)-D-galactosyl-D-glucosylceramide; Ceramide 2-aminoethylphosphonate; Ceramide phosphoethanolamine; Sphingosine 1-phosphate; Sulfatide; Digalactosylceramide; Digalactosylceramide sulfate; GM4; GA2; GA1; Dihydroceramide; Phytosphingosine; Phytoceramide; Gangliotriaosylceramide-II3 sulfate

[Modules complete in this genome]
* Lactosylceramide biosynthesis (M00066)
* Sphingosine biosynthesis (M00099)
* Sphingosine degradation (M00100)
* Sulfoglycolipids biosynthesis, ceramide/1-alkyl-2-acylglycerol => sulfatide/seminolipid (M00067)
* Ceramide biosynthesis (M00094)

[Related pathways]
* Glycine, serine and threonine metabolism; Glycosphingolipid biosynthesis - lacto and neolacto series; Glycosphingolipid biosynthesis - globo and isoglobo series; Glycosphingolipid biosynthesis - ganglio series
